A KEGG organism pathway
Organism: Methylomarinovum caldicuralii (Prokaryotes > Bacteria > other Gammaproteobacteria > Methylomarinovum)
Derived from the reference map by orthology, which does not show that the pathway is active here.

Reactions:
  5-Carboxy-2-pentenoyl-CoA => (3S)-3-Hydroxyadipyl-CoA. 5-Carboxy-2-pentenoyl-CoA + H2O <=> (3S)-3-Hydroxyadipyl-CoA (R06942, EC 4.2.1.17). Catalysed by 3-hydroxyacyl-CoA dehydrogenase / enoyl-CoA hydratase / 3-hydroxybutyryl-CoA epimerase: MIT9_P2362.
  (3S)-3-Hydroxyadipyl-CoA => 3-Oxoadipyl-CoA. (3S)-3-Hydroxyadipyl-CoA + NAD+ <=> 3-Oxoadipyl-CoA + NADH + H+ (R06941, EC 1.1.1.35). Catalysed by 3-hydroxyacyl-CoA dehydrogenase / enoyl-CoA hydratase / 3-hydroxybutyryl-CoA epimerase: MIT9_P2362.
  Cyclohexane => Cyclohexanol. Cyclohexane + Oxygen + NADH + H+ <=> Cyclohexanol + NAD+ + H2O (R06945, EC 1.14.15.3). Catalysed by alkane 1-monooxygenase: MIT9_P2483.

The pathway described above: Caprolactam degradation - Methylomarinovum caldicuralii
KEGG pathway mcau00930
Class: Metabolism > Xenobiotics biodegradation and metabolism
